Pathway: Cationic antimicrobial peptide (CAMP) resistance - Candidatus Woesebacteria bacterium GW2011_GWF1_31_35
KEGG pathway wba01503
Organism: Candidatus Woesebacteria bacterium GW2011_GWF1_31_35 (Prokaryotes > Bacteria > Bacteria incertae sedis > Bacteria candidate phyla)
Projected from a reference pathway through KEGG orthologs, so not all of it need apply to this organism.
Only part of this genome's gene assignments is listed here.
Class: Human Diseases > Drug resistance: antimicrobial

## Genes
- htrA (UR17_C0001G0730): S1C family peptidase [K04771; EC 3.4.21.107]
